Folate transport and metabolism - Gloeobacter violaceus
KEGG pathway gvi04981
Organism: Gloeobacter violaceus (Prokaryotes > Bacteria > Cyanobacteriota > Gloeobacter)
Genes are placed on KEGG's reference pathway by orthology. The organism may not use every step.
Class: Organismal Systems > Digestive system

Genes
* ORF_ID:glr0759 (glr0759): hypothetical protein [K01934; EC 6.3.3.2]
* glr2476: ORF_ID:glr2476 [K00287; EC 1.5.1.3]
* gylA (glr4369): ORF_ID:glr4369 [K00600; EC 2.1.2.1]
* metH (gll0477): ORF_ID:gll0477 [K00548; EC 2.1.1.13]
